# Cysteine and methionine metabolism - Indolivaga capnocytophagoides SMU001
KEGG pathway icn00270
Organism: Indolivaga capnocytophagoides SMU001
Genes are placed on KEGG's reference pathway by orthology. The organism may not use every step.
Only part of this genome's gene assignments is listed here.
Class: Metabolism > Amino acid metabolism

Reactions:
  L-Methionine => S-Adenosyl-L-methionine. Orthophosphate + Diphosphate + S-Adenosyl-L-methionine <=> ATP + L-Methionine + H2O (R00177, EC 2.5.1.6). Catalysed by S-adenosylmethionine synthetase: metK (DCPSUM001_12820).
  L-Aspartate => 4-Phospho-L-aspartate. ATP + L-Aspartate <=> ADP + 4-Phospho-L-aspartate (R00480, EC 2.7.2.4). Catalysed by bifunctional aspartokinase / homoserine dehydrogenase 1: thrA (DCPSUM001_30530).
  L-Aspartate 4-semialdehyde <=> L-Homoserine. L-Homoserine + NAD+ <=> L-Aspartate 4-semialdehyde + NADH + H+ (R01773, EC 1.1.1.3). Catalysed by bifunctional aspartokinase / homoserine dehydrogenase 1: thrA.
  L-Aspartate 4-semialdehyde <=> L-Homoserine. L-Homoserine + NADP+ <=> L-Aspartate 4-semialdehyde + NADPH + H+ (R01775, EC 1.1.1.3). Catalysed by bifunctional aspartokinase / homoserine dehydrogenase 1: thrA.
